# Protein homeostasis > ubiquitin-proteasome system > ubiquitin-fold protein conjugation > RUB/NEDD8 conjugation (neddylation) > RUB ligase E3 activities > RUB ligase E3 protein (RBX1)

Organism: Capsicum annuum
Source: MapMan bin assignment (PLAZA 5.0)

Genes assigned to this bin (2):
- CAN.G1661.14
- CAN.G862.52

Identifier: 19.2.2.3.4.1
Parent bin: Protein homeostasis > ubiquitin-proteasome system > ubiquitin-fold protein conjugation > RUB/NEDD8 conjugation (neddylation) > RUB ligase E3 activities
